Naphthalene degradation - Brevibacillus parabrevis
KEGG pathway bpab00626
Organism: Brevibacillus parabrevis (Prokaryotes > Bacteria > Bacilli > Brevibacillus)
Genes are placed on KEGG's reference pathway by orthology. The organism may not use every step.
Class: Metabolism > Xenobiotics biodegradation and metabolism

Reactions:
1-Hydroxymethylnaphthalene => 1-Naphthaldehyde. 1-Hydroxymethylnaphthalene + NAD+ <=> 1-Naphthaldehyde + NADH + H+ (R06917, EC 1.1.1.1). Catalysed by alcohol dehydrogenase: PSE45_14955; alcohol dehydrogenase, propanol-preferring: PSE45_14955, adhP (PSE45_22050).
(2-Naphthyl)methanol => 2-Naphthaldehyde. (2-Naphthyl)methanol + NAD+ <=> 2-Naphthaldehyde + NADH + H+ (R06927, EC 1.1.1.1). Catalysed by alcohol dehydrogenase: PSE45_14955; alcohol dehydrogenase, propanol-preferring: PSE45_14955, adhP.
